Organism: Altererythrobacter epoxidivorans. Proteins placed by automatic annotation (unreviewed entries).

Sub-pathway: CDP-diacylglycerol from sn-glycerol 3-phosphate
Step 3 of 3: phosphatidate cytidylyltransferase (EC 2.7.7.41). Genes: AMC99_00689 (A0A0M4MS95)
  a 1,2-diacyl-sn-glycero-3-phosphate + CTP + H(+) = a CDP-1,2-diacyl-sn-glycerol + diphosphate [RHEA:16229]

Pathway: CDP-diacylglycerol biosynthesis (phospholipid metabolism) in Altererythrobacter epoxidivorans.
